# Degradation of flavonoids - Flavobacterium anhuiense
KEGG pathway fjg00946
Organism: Flavobacterium anhuiense (Prokaryotes > Bacteria > Bacteroidota > Flavobacterium)
Genes are placed on KEGG's reference pathway by orthology. The organism may not use every step.
Class: Metabolism > Biosynthesis of other secondary metabolites

Reactions:
* Daidzin => Daidzein. Daidzin + H2O <=> Daidzein + beta-D-Glucose (R13051, EC 3.2.1.21). Catalysed by beta-glucosidase: bglX_1 (BB050_00002), bglX_4 (BB050_01044), bglB_1 (BB050_01795), bglX_5 (BB050_02604), xyl3A_1 (BB050_03109), xyl3A_2 (BB050_03373), bglB_2 (BB050_04217), bglX_6 (BB050_04347); beta-glucosidase: bglA_2 (BB050_02713).
* Genistin => Genistein. Genistin + H2O <=> Genistein + beta-D-Glucose (R13052, EC 3.2.1.21). Catalysed by beta-glucosidase: bglX_1, bglX_4, bglB_1, bglX_5, xyl3A_1, xyl3A_2, bglB_2, bglX_6; beta-glucosidase: bglA_2.
* Rutin => Isoquercitrin. Rutin + H2O <=> Isoquercitrin + beta-L-Rhamnose (R13063, EC 3.2.1.40). Catalysed by alpha-L-rhamnosidase: BB050_03325, BB050_03345, BB050_03349.
* Isoquercitrin => Quercetin. Isoquercitrin + H2O <=> Quercetin + beta-D-Glucose (R13065, EC 3.2.1.21). Catalysed by beta-glucosidase: bglX_1, bglX_4, bglB_1, bglX_5, xyl3A_1, xyl3A_2, bglB_2, bglX_6; beta-glucosidase: bglA_2.
* Naringin => Naringenin 7-O-beta-D-glucoside. Naringin + H2O <=> Naringenin 7-O-beta-D-glucoside + beta-L-Rhamnose (R13064, EC 3.2.1.40). Catalysed by alpha-L-rhamnosidase: BB050_03325, BB050_03345, BB050_03349.
* Naringenin 7-O-beta-D-glucoside => Naringenin. Naringenin 7-O-beta-D-glucoside + H2O <=> Naringenin + beta-D-Glucose (R13081, EC 3.2.1.21). Catalysed by beta-glucosidase: bglX_1, bglX_4, bglB_1, bglX_5, xyl3A_1, xyl3A_2, bglB_2, bglX_6; beta-glucosidase: bglA_2.
